Organism: Pseudazoarcus pumilus SY39, genome GCF_002872475.1 (Betaproteobacteria); 9 of 9 orthologous groups of one pathway present.

- LpxA, Acyl-[acyl carrier protein]--UDP-N-acetylglucosamine O-acyltransferase (COG1043; EC 2.3.1.129): C0099_RS07500 (WP_199797664.1, 256 aa)
- LpxC, UDP-3-O-acyl-N-acetylglucosamine deacetylase (COG0774; EC 3.5.1.108): C0099_RS12240 (WP_102247677.1, 307 aa)
- LpxD, UDP-3-O-[3-hydroxymyristoyl] glucosamine N-acyltransferase (COG1044; EC 2.3.1.191): C0099_RS07490 (WP_102246856.1, 340 aa), C0099_RS11560 (WP_164084909.1, 223 aa), C0099_RS12580 (WP_164084917.1, 225 aa)
- LpxB, Lipid A disaccharide synthetase (COG0763; EC 2.4.1.182): C0099_RS07505 (WP_102246859.1, 386 aa)
- LpxK, Tetraacyldisaccharide-1-P 4'-kinase (Lipid A 4'-kinase) (COG1663; EC 2.7.1.130): C0099_RS05325 (WP_102246479.1, 336 aa)
- KdsA, 3-deoxy-D-manno-octulosonic acid (KDO) 8-phosphate synthase (COG2877; EC 2.5.1.55): C0099_RS09160 (WP_102247156.1, 280 aa)
- KdsB, CMP-2-keto-3-deoxyoctulosonic acid synthetase (COG1212; EC 2.7.7.38): C0099_RS05335 (WP_102246481.1, 253 aa)
- KdtA, 3-deoxy-D-manno-octulosonic-acid transferase (COG1519; EC 2.4.99.12;EC 2.4.99.13): C0099_RS12425 (WP_102247708.1, 435 aa)
- LpxP, Palmitoleoyl-ACP: Kdo2-lipid-IV acyltransferase (COG1560; EC 2.3.1.242): C0099_RS02295 (WP_102245946.1, 285 aa), C0099_RS02300 (WP_102245947.1, 290 aa)

Pathway or system: Lipid A biosynthesis.
